Alanine and Aspartate Metabolism in Rickettsia australis str Cutlack
Subsystem of EMBL GEMs Rickettsia australis str Cutlack, a genome-scale metabolic model of Rickettsia australis str Cutlack. It holds 3 reactions and 2 genes.
The model file names no subsystems; reactions are grouped by the subsystem or pathway that their identifiers have in BiGG, VMH, KEGG or MetaCyc, so a group may be only a fragment of its pathway.

1. Alanine racemase (ALAR), EC 5.1.1.1
   L-Alanine ⇌ D-Alanine  (cytosol)
   Genes: WP_014412021.1

2. Asparagine synthetase (ASNS2), EC 6.3.1.1
   L-Aspartate + ATP + Ammonium → AMP + L-Asparagine + H+ + Diphosphate  (cytosol)

3. Aspartate transaminase (ASPTA), EC 2.6.1.1
   2-Oxoglutarate + L-Aspartate ⇌ L-Glutamate + Oxaloacetate  (cytosol)
   Genes: WP_014412126.1